Lysine metabolism in Maribacter forsetii DSM 18668
Subsystem of EMBL GEMs Maribacter forsetii DSM 18668, a genome-scale metabolic model of Maribacter forsetii DSM 18668. It holds 16 reactions and 10 genes.
The model file names no subsystems; reactions are grouped by the subsystem or pathway that their identifiers have in BiGG, VMH, KEGG or MetaCyc, so a group may be only a fragment of its pathway.

1. Lysine oxygenase, EC 1.13.12.2
   L-Lysine + O2 => CO2 + H+ + H2O + 5-Aminopentanamide  (cytosol)
   Genes: WP_036154635.1

2. APENTAMAH, EC 3.5.1.30
   H2O + 5-Aminopentanamide => 5-Aminopentanoate + Ammonia  (cytosol)
   Genes: WP_036151411.1

3. 5-aminopentanoate:2-oxoglutarate aminotransferase, EC 2.6.1.48
   2-Oxoglutarate + 5-Aminopentanoate <=> L-Glutamate + 5-Oxopentanoate  (cytosol)

4. 2 aminoadipate transaminase, EC 2.6.1.39
   L-Glutamate + 2 Oxoadipate <=> 2-Oxoglutarate + L 2 Aminoadipate  (cytosol)

5. D Lysine2 oxoglutarate aminotransferase
   2-Oxoglutarate + D-Lysine <=> D-Glutamate + 6-Amino-2-oxohexanoate  (cytosol)

6. PPD2CSPp spontaneous cyclization reaction
   6-Amino-2-oxohexanoate <=> H2O + Delta1-Piperideine-2-carboxylate  (cytosol)

7. L PipecolateNADP 2 oxidoreductase, EC 1.5.1.21
   H+ + Nicotinamide adenine dinucleotide phosphate - reduced + Delta1-Piperideine-2-carboxylate => Nicotinamide adenine dinucleotide phosphate + L-Pipecolate  (cytosol)

8. L Pipecolateoxygen 1 6 oxidoreductase, EC 1.5.3.7
   O2 + L-Pipecolate => H+ + Hydrogen peroxide + 2,3,4,5-Tetrahydropyridine-2-carboxylate  (cytosol)

9. AAPSAS, EC 1.2.1.31, 1.4.1.18
   H+ + H2O + 2,3,4,5-Tetrahydropyridine-2-carboxylate <=> L 2 Aminoadipate 6 semialdehyde  (cytosol)

10. L-aminoadipate-semialdehyde dehydrogenase (NADH), EC 1.2.1.31
   H2O + Nicotinamide adenine dinucleotide + L 2 Aminoadipate 6 semialdehyde => 2 H+ + Nicotinamide adenine dinucleotide - reduced + L 2 Aminoadipate  (cytosol)
   Genes: WP_036157355.1

11. Glutarate-semialdehyde:NAD+ oxidoreductase, EC 1.2.1.20
   H2O + Nicotinamide adenine dinucleotide + 5-Oxopentanoate => 2 H+ + Nicotinamide adenine dinucleotide - reduced + Glutarate  (cytosol)
   Genes: WP_027067037.1 or WP_036150685.1 or WP_036154484.1

12. Glutaryl-CoA synthetase, EC 6.2.1.6
   ATP + Coenzyme A + Glutarate => ADP + Phosphate + Glutaryl-CoA  (cytosol)
   Genes: WP_036154207.1

13. Glutaryl-CoA dehydrogenase (citosol), EC 1.3.99.7
   Flavin adenine dinucleotide oxidized + H+ + Glutaryl-CoA => Crotonoyl-CoA + CO2 + Flavin adenine dinucleotide reduced  (cytosol)
   Genes: WP_036151675.1

14. Lysine racemase, EC 5.1.1.9
   L-Lysine <=> D-Lysine  (cytosol)

15. 2 Oxoadipatelipoamde 2 oxidoreductase decarboxylating and acceptor succinylating, EC 1.2.4.2
   H+ + 2 Oxoadipate + Lipoamide => CO2 + S-Glutaryldihydrolipoamide  (cytosol)
   Genes: WP_036151799.1

16. Glutaryl CoAdihydrolipoamide S succinyltransferase, EC 2.3.1.61
   Coenzyme A + S-Glutaryldihydrolipoamide => Dihydrolipoamide + Glutaryl-CoA  (cytosol)
   Genes: WP_036151797.1

Genes: WP_036157355.1, WP_036151411.1, WP_036154207.1, WP_036151797.1, WP_036151675.1, WP_036154635.1, WP_036151799.1, WP_027067037.1, WP_036150685.1, WP_036154484.1